Glycerophospholipid metabolism in Pantoea conspicua
Subsystem of Pantoea_conspicua (RamanLab/Metabolic-Modelling-of-the-ISS-Microbiome), a genome-scale metabolic model of Pantoea conspicua. It holds 64 reactions and 12 genes.
The model file names no subsystems; reactions are grouped by the subsystem or pathway that their identifiers have in BiGG, VMH, KEGG or MetaCyc, so a group may be only a fragment of its pathway.

- ATP + 1,2-Diacyl-sn-glycerol ditetradec-7-enoyl <=> ADP + 1,2-ditetradec-7-enoyl-sn-glycerol 3-phosphate in the cytosol. diacylglycerol kinase (n-C14:1) (EC 2.7.1.107), encoded by HA41_RS19620.
- CTP + 1,2-ditetradec-7-enoyl-sn-glycerol 3-phosphate <=> PPi + H+ + CDP-1,2-ditetradec-7-enoylglycerol in the cytosol. CDP-diacylglycerol synthetase (n-C14:1) (EC 2.7.7.41), encoded by HA41_RS11980.
- H2O + CDP-1,2-ditetradec-7-enoylglycerol => CMP + H+ + 1,2-ditetradec-7-enoyl-sn-glycerol 3-phosphate in the cytosol. CDP-Diacylglycerol pyrophostatase (n-C14:1) (EC 3.6.1.26), encoded by HA41_RS05510.
- Glycerol-3-phosphate + CDP-1,2-ditetradec-7-enoylglycerol <=> CMP + Phosphatidylglycerophosphate ditetradec-7-enoyl in the cytosol. Phosphatidylglycerol synthase (n-C14:1) (EC 2.7.8.5), encoded by HA41_RS17405.
- H2O + Phosphatidylglycerophosphate ditetradec-7-enoyl => Phosphate + H+ + Phosphatidylglycerol ditetradec-7-enoyl in the cytosol. phosphatidylglycerol phosphate phosphatase (n-C14:1) (EC 3.1.3.27), encoded by HA41_RS07055 or HA41_RS02565.
- L-Serine + CDP-1,2-ditetradec-7-enoylglycerol => CMP + 2 H+ + phosphatidylserine ditetradec-7-enoyl in the cytosol. Phosphatidylserine syntase (n-C14:1) (EC 2.7.8.8), encoded by HA41_RS19000.
- 2 H+ + phosphatidylserine ditetradec-7-enoyl <=> CO2 + phosphatidylethanolamine ditetradec-7-enoyl in the cytosol. Phosphatidylserine decarboxylase (n-C14:1) (EC 4.1.1.65), encoded by HA41_RS12755.
- H2O + Glycerophosphoglycerol => H+ + Glycerol-3-phosphate + Glycerol in the cytosol. Glycerophosphodiester phosphodiesterase (Glycerophosphoglycerol) (EC 3.1.4.46), encoded by HA41_RS15090.
- NADP + Glycerol-3-phosphate <=> NADPH + H+ + Glycerone-phosphate in the cytosol. sn-Glycerol-3-phosphate:NADP+ 2-oxidoreductase (EC 1.1.1.94), encoded by HA41_RS05460.
- NAD + Glycerol-3-phosphate <=> NADH + H+ + Glycerone-phosphate in the cytosol. sn-Glycerol-3-phosphate:NAD+ 2-oxidoreductase (EC 1.1.1.8, 1.1.1.94), encoded by HA41_RS05460.
- FAD + H+ + Glycerol-3-phosphate <=> Glycerone-phosphate + FADH2 in the cytosol. sn-Glycerol-3-phosphate:(acceptor) 2-oxidoreductase (EC 1.1.5.3, 1.1.99.5), encoded by HA41_RS07290.
- H+ + Glycerol-3-phosphate + Octadecanoyl-ACP => ACP + 1-octadecanoyl-sn-glycerol 3-phosphate in the cytosol. glycerol-3-phosphate acyltransferase (C18:0) (EC 2.3.1.15), encoded by HA41_RS19615.
- Glycerol-3-phosphate + CDP-1,2-dihexadecanoylglycerol <=> CMP + Phosphatidylglycerophosphate dihexadecanoyl in the cytosol. Phosphatidylglycerol synthase (n-C16:0) (EC 2.7.8.5), encoded by HA41_RS17405.
- H2O + Phosphatidylglycerophosphate dihexadecanoyl => Phosphate + H+ + Phosphatidylglycerol dihexadecanoyl in the cytosol. phosphatidylglycerol phosphate phosphatase (n-C16:0) (EC 3.1.3.27), encoded by HA41_RS07055 or HA41_RS02565.
- Glycerol-3-phosphate + CDP-1,2-dioctadec-11-enoylglycerol <=> CMP + Phosphatidylglycerophosphate dioctadec-11-enoyl in the cytosol. Phosphatidylglycerol synthase (n-C18:1) (EC 2.7.8.5), encoded by HA41_RS17405.
- H2O + Phosphatidylglycerophosphate dioctadec-11-enoyl => Phosphate + H+ + Phosphatidylglycerol dioctadec-11-enoyl in the cytosol. phosphatidylglycerol phosphate phosphatase (n-C18:1) (EC 3.1.3.27), encoded by HA41_RS07055 or HA41_RS02565.
- Glycerol-3-phosphate + Dodecanoyl-ACP => ACP + 1-dodecanoyl-sn-glycerol 3-phosphate in the cytosol. glycerol-3-phosphate acyltransferase (C12:0) (EC 2.3.1.15), encoded by HA41_RS19615.
- Glycerol-3-phosphate + CDP-1,2-dioctadecanoylglycerol <=> CMP + Phosphatidylglycerophosphate dioctadecanoyl in the cytosol. Phosphatidylglycerol synthase (n-C18:0) (EC 2.7.8.5), encoded by HA41_RS17405.
- H2O + Phosphatidylglycerophosphate dioctadecanoyl => Phosphate + H+ + Phosphatidylglycerol dioctadecanoyl in the cytosol. phosphatidylglycerol phosphate phosphatase (n-C18:0) (EC 3.1.3.27), encoded by HA41_RS07055 or HA41_RS02565.
- Glycerol-3-phosphate + Myristoyl-ACP => ACP + 1-tetradecanoyl-sn-glycerol 3-phosphate in the cytosol. glycerol-3-phosphate acyltransferase (C14:0) (EC 2.3.1.15), encoded by HA41_RS19615.
- 2 H+ + Glycerol-3-phosphate + Octadecenoyl-ACP => ACP + 1-octadec-11-enoyl-sn-glycerol 3-phosphate in the cytosol. glycerol-3-phosphate acyltransferase (C18:1) (EC 2.3.1.15), encoded by HA41_RS19615.
- 2 H+ + Glycerol-3-phosphate + Tetradecenoyl-ACP => ACP + 1-tetradec-7-enoyl-sn-glycerol 3-phosphate in the cytosol. glycerol-3-phosphate acyltransferase (C14:1) (EC 2.3.1.15), encoded by HA41_RS19615.
- Glycerol-3-phosphate + CDP-1,2-ditetradecanoylglycerol <=> CMP + Phosphatidylglycerophosphate ditetradecanoyl in the cytosol. Phosphatidylglycerol synthase (n-C14:0) (EC 2.7.8.5), encoded by HA41_RS17405.
- H2O + Phosphatidylglycerophosphate ditetradecanoyl => Phosphate + H+ + Phosphatidylglycerol ditetradecanoyl in the cytosol. phosphatidylglycerol phosphate phosphatase (n-C14:0) (EC 3.1.3.27), encoded by HA41_RS07055 or HA41_RS02565.
- 2 H+ + Glycerol-3-phosphate + Hexadecenoyl-ACP => ACP + 1-hexadec-9-enoyl-sn-glycerol 3-phosphate in the cytosol. glycerol-3-phosphate acyltransferase (C16:1) (EC 2.3.1.15), encoded by HA41_RS19615.
- 2 H+ + Glycerol-3-phosphate + Palmitoyl-ACP => ACP + 1-hexadecanoyl-sn-glycerol 3-phosphate in the cytosol. glycerol-3-phosphate acyltransferase (C16:0) (EC 2.3.1.15), encoded by HA41_RS19615.
- Glycerol-3-phosphate + CDP-1,2-didodecanoylglycerol <=> CMP + Phosphatidylglycerophosphate didodecanoyl in the cytosol. Phosphatidylglycerol synthase (n-C12:0) (EC 2.7.8.5), encoded by HA41_RS17405.
- H2O + Phosphatidylglycerophosphate didodecanoyl => Phosphate + H+ + Phosphatidylglycerol didodecanoyl in the cytosol. phosphatidylglycerol phosphate phosphatase (n-C14:0) (EC 3.1.3.27), encoded by HA41_RS07055 or HA41_RS02565.
- Glycerol-3-phosphate + CDP-1,2-dihexadec-9-enoylglycerol <=> CMP + Phosphatidylglycerophosphate dihexadec-9-enoyl in the cytosol. Phosphatidylglycerol synthase (n-C16:1) (EC 2.7.8.5), encoded by HA41_RS17405.
- H2O + Phosphatidylglycerophosphate dihexadec-9-enoyl => Phosphate + H+ + Phosphatidylglycerol dihexadec-9-enoyl in the cytosol. phosphatidylglycerol phosphate phosphatase (n-C16:1) (EC 3.1.3.27), encoded by HA41_RS07055 or HA41_RS02565.
- ocdca + Glycerol-3-phosphate + 2 H+ => 2-octadecanoyl-sn-glycerol 3-phosphate + H2O in the cytosol. Lysophospholipase L2 (2-acylglycerophosphotidate, n-C18:0) (EC 3.1.1.5), no gene assigned.
- 2-octadecanoyl-sn-glycerol 3-phosphate + H+ + ocdca => 1,2-dioctadecanoyl-sn-glycerol 3-phosphate + H2O in the cytosol. Phospholipase A1 (phosphatidate, n-C18:0) (periplasm) (EC 3.1.1.32), no gene assigned.
- CTP + 1,2-dioctadecanoyl-sn-glycerol 3-phosphate <=> PPi + H+ + CDP-1,2-dioctadecanoylglycerol in the cytosol. CDP-diacylglycerol synthetase (n-C18:0) (EC 2.7.7.41), encoded by HA41_RS11980.
- L-Serine + CDP-1,2-dioctadecanoylglycerol => CMP + 2 H+ + phosphatidylserine dioctadecanoyl in the cytosol. Phosphatidylserine syntase (n-C18:0) (EC 2.7.8.8), encoded by HA41_RS19000.
- 2 H+ + phosphatidylserine dioctadecanoyl <=> CO2 + phosphatidylethanolamine dioctadecanoyl in the cytosol. Phosphatidylserine decarboxylase (n-C18:0) (EC 4.1.1.65), encoded by HA41_RS12755.
- H2O + CDP-1,2-dioctadecanoylglycerol => CMP + H+ + 1,2-dioctadecanoyl-sn-glycerol 3-phosphate in the cytosol. CDP-Diacylglycerol pyrophostatase (n-C18:0) (EC 3.6.1.26), encoded by HA41_RS05510.
- ATP + 1,2-Diacyl-sn-glycerol dioctadecanoyl <=> ADP + 1,2-dioctadecanoyl-sn-glycerol 3-phosphate in the cytosol. diacylglycerol kinase (n-C18:0) (EC 2.7.1.107), encoded by HA41_RS19620.
- H2O + Glycerophosphocholine => H+ + Glycerol-3-phosphate + Choline in the cytosol. sn-Glycero-3-phosphocholine glycerophosphohydrolase (EC 3.1.4.2, 3.1.4.46), encoded by HA41_RS15090.
- ATP + 1,2-Diacyl-sn-glycerol dioctadec-11-enoyl <=> ADP + 1,2-dioctadec-11-enoyl-sn-glycerol 3-phosphate in the cytosol. diacylglycerol kinase (n-C18:1) (EC 2.7.1.107), encoded by HA41_RS19620.
- CTP + 1,2-dioctadec-11-enoyl-sn-glycerol 3-phosphate <=> PPi + H+ + CDP-1,2-dioctadec-11-enoylglycerol in the cytosol. CDP-diacylglycerol synthetase (n-C18:1) (EC 2.7.7.41), encoded by HA41_RS11980.
- H2O + CDP-1,2-dioctadec-11-enoylglycerol => CMP + H+ + 1,2-dioctadec-11-enoyl-sn-glycerol 3-phosphate in the cytosol. CDP-Diacylglycerol pyrophostatase (n-C18:1) (EC 3.6.1.26), encoded by HA41_RS05510.
- L-Serine + CDP-1,2-dioctadec-11-enoylglycerol => CMP + 2 H+ + phosphatidylserine dioctadec-11-enoyl in the cytosol. Phosphatidylserine syntase (n-C18:1) (EC 2.7.8.8), encoded by HA41_RS19000.
- 2 H+ + phosphatidylserine dioctadec-11-enoyl <=> CO2 + phosphatidylethanolamine dioctadec-11-enoyl in the cytosol. Phosphatidylserine decarboxylase (n-C18:1) (EC 4.1.1.65), encoded by HA41_RS12755.
- ATP + 1,2-Diacyl-sn-glycerol dihexadecanoyl <=> ADP + 1,2-dihexadecanoyl-sn-glycerol 3-phosphate in the cytosol. diacylglycerol kinase (n-C16:0) (EC 2.7.1.107), encoded by HA41_RS19620.
- CTP + 1,2-dihexadecanoyl-sn-glycerol 3-phosphate <=> PPi + H+ + CDP-1,2-dihexadecanoylglycerol in the cytosol. CDP-diacylglycerol synthetase (n-C16:0) (EC 2.7.7.41), encoded by HA41_RS11980.
- H2O + CDP-1,2-dihexadecanoylglycerol => CMP + H+ + 1,2-dihexadecanoyl-sn-glycerol 3-phosphate in the cytosol. CDP-Diacylglycerol pyrophostatase (n-C16:0) (EC 3.6.1.26), encoded by HA41_RS05510.
- L-Serine + CDP-1,2-dihexadecanoylglycerol => CMP + 2 H+ + phosphatidylserine dihexadecanoyl in the cytosol. Phosphatidylserine syntase (n-C16:0) (EC 2.7.8.8), encoded by HA41_RS19000.
- 2 H+ + phosphatidylserine dihexadecanoyl <=> CO2 + phosphatidylethanolamine dihexadecanoyl in the cytosol. Phosphatidylserine decarboxylase (n-C16:0) (EC 4.1.1.65), encoded by HA41_RS12755.
- H2O + Glycerophosphoethanolamine => H+ + Glycerol-3-phosphate + Aminoethanol in the cytosol. sn-Glycero-3-phosphoethanolamine glycerophosphohydrolase (EC 3.1.4.2, 3.1.4.46), encoded by HA41_RS15090.
- ATP + 1,2-Diacyl-sn-glycerol didodecanoyl <=> ADP + 1,2-didodecanoyl-sn-glycerol 3-phosphate in the cytosol. diacylglycerol kinase (n-C12:0) (EC 2.7.1.107), encoded by HA41_RS19620.
- CTP + 1,2-didodecanoyl-sn-glycerol 3-phosphate <=> PPi + H+ + CDP-1,2-didodecanoylglycerol in the cytosol. CDP-diacylglycerol synthetase (n-C12:0) (EC 2.7.7.41), encoded by HA41_RS11980.
- L-Serine + CDP-1,2-didodecanoylglycerol => CMP + 2 H+ + phosphatidylserine didodecanoyl in the cytosol. Phosphatidylserine syntase (n-C12:0) (EC 2.7.8.8), encoded by HA41_RS19000.
- 2 H+ + phosphatidylserine didodecanoyl <=> CO2 + phosphatidylethanolamine didodecanoyl in the cytosol. Phosphatidylserine decarboxylase (n-C12:0) (EC 4.1.1.65), encoded by HA41_RS12755.
- H2O + CDP-1,2-didodecanoylglycerol => CMP + H+ + 1,2-didodecanoyl-sn-glycerol 3-phosphate in the cytosol. CDP-Diacylglycerol pyrophostatase (n-C12:0) (EC 3.6.1.26), encoded by HA41_RS05510.
- ATP + 1,2-Diacyl-sn-glycerol ditetradecanoyl <=> ADP + 1,2-ditetradecanoyl-sn-glycerol 3-phosphate in the cytosol. diacylglycerol kinase (n-C14:0) (EC 2.7.1.107), encoded by HA41_RS19620.
- CTP + 1,2-ditetradecanoyl-sn-glycerol 3-phosphate <=> PPi + H+ + CDP-1,2-ditetradecanoylglycerol in the cytosol. CDP-diacylglycerol synthetase (n-C14:0) (EC 2.7.7.41), encoded by HA41_RS11980.
- L-Serine + CDP-1,2-ditetradecanoylglycerol => CMP + 2 H+ + phosphatidylserine ditetradecanoyl in the cytosol. Phosphatidylserine syntase (n-C14:0) (EC 2.7.8.8), encoded by HA41_RS19000.
- 2 H+ + phosphatidylserine ditetradecanoyl <=> CO2 + phosphatidylethanolamine ditetradecanoyl in the cytosol. Phosphatidylserine decarboxylase (n-C14:0) (EC 4.1.1.65), encoded by HA41_RS12755.
- H2O + CDP-1,2-ditetradecanoylglycerol => CMP + H+ + 1,2-ditetradecanoyl-sn-glycerol 3-phosphate in the cytosol. CDP-Diacylglycerol pyrophostatase (n-C14:0) (EC 3.6.1.26), encoded by HA41_RS05510.
- ATP + 1,2-Diacyl-sn-glycerol dihexadec-9-enoyl <=> ADP + 1,2-dihexadec-9-enoyl-sn-glycerol 3-phosphate in the cytosol. diacylglycerol kinase (n-C16:1) (EC 2.7.1.107), encoded by HA41_RS19620.
- CTP + 1,2-dihexadec-9-enoyl-sn-glycerol 3-phosphate <=> PPi + H+ + CDP-1,2-dihexadec-9-enoylglycerol in the cytosol. CDP-diacylglycerol synthetase (n-C16:1) (EC 2.7.7.41), encoded by HA41_RS11980.
- L-Serine + CDP-1,2-dihexadec-9-enoylglycerol => CMP + 2 H+ + phosphatidylserine dihexadec-9-enoyl in the cytosol. Phosphatidylserine syntase (n-C16:1) (EC 2.7.8.8), encoded by HA41_RS19000.
- 2 H+ + phosphatidylserine dihexadec-9-enoyl <=> CO2 + phosphatidylethanolamine dihexadec-9enoyl in the cytosol. Phosphatidylserine decarboxylase (n-C16:1) (EC 4.1.1.65), encoded by HA41_RS12755.
- H2O + CDP-1,2-dihexadec-9-enoylglycerol => CMP + H+ + 1,2-dihexadec-9-enoyl-sn-glycerol 3-phosphate in the cytosol. CDP-Diacylglycerol pyrophostatase (n-C16:1) (EC 3.6.1.26), encoded by HA41_RS05510.